Heme A biosynthesis in Cohaesibacter celericrescens

Class: Porphyrin-containing compound metabolism. Proteins placed by automatic annotation (unreviewed entries).

Sub-pathway: heme A from heme O
Step 1 of 1: heme a synthase (EC 1.17.99.9). Genes: ctaA (C0081_11535, A0A2N5XQA0)
  Fe(II)-heme o + 2 A + H2O = Fe(II)-heme a + 2 AH2 [RHEA:63388]
